# Ubiquinone and other terpenoid-quinone biosynthesis - Candidatus Pseudothioglobus singularis
KEGG pathway tsn00130
Organism: Candidatus Pseudothioglobus singularis (Prokaryotes > Bacteria > other Gammaproteobacteria > Pseudothioglobus)
Projected from a reference pathway through KEGG orthologs, so not all of it need apply to this organism.
Class: Metabolism > Metabolism of cofactors and vitamins

## Ubiquinone biosynthesis, prokaryotes, chorismate (+ polyprenyl-PP) => ubiquinol (module M00117, partly present)
1) Chorismate <=> 4-Hydroxybenzoate. 4-Hydroxybenzoate + Pyruvate <=> Chorismate (R01302, EC 4.1.3.40). Catalysed by chorismate lyase: W908_07325.
2) 4-Hydroxybenzoate + all-trans-Polyprenyl diphosphate => 4-Hydroxy-3-polyprenylbenzoate. all-trans-Polyprenyl diphosphate + 4-Hydroxybenzoate <=> 4-Hydroxy-3-polyprenylbenzoate + Diphosphate (R05000, EC 2.5.1.39). Catalysed by 4-hydroxybenzoate polyprenyltransferase: ubiA (W908_07995).
3) 4-Hydroxy-3-polyprenylbenzoate => 2-Polyprenylphenol. Reaction R04985. No gene is listed for this step.
4) 2-Polyprenylphenol => 2-Polyprenyl-6-hydroxyphenol. 2-Polyprenylphenol + NADPH + H+ + Oxygen <=> 2-Polyprenyl-6-hydroxyphenol + NADP+ + H2O (R08768, EC 1.14.13.240). Catalysed by 2-polyprenylphenol 6-hydroxylase: W908_07575.
5) 2-Polyprenyl-6-hydroxyphenol => 2-Polyprenyl-6-methoxyphenol. 2-Polyprenyl-6-hydroxyphenol + S-Adenosyl-L-methionine <=> 2-Polyprenyl-6-methoxyphenol + S-Adenosyl-L-homocysteine (R08769, EC 2.1.1.222). Catalysed by 2-polyprenyl-6-hydroxyphenyl methylase / 3-demethylubiquinone-9 3-methyltransferase: W908_05565.
6) 2-Polyprenyl-6-methoxyphenol => 2-Methoxy-6-all-trans-polyprenyl-1,4-benzoquinol. Reaction R12658. No gene is listed for this step.
7) 2-Methoxy-6-all-trans-polyprenyl-1,4-benzoquinol => 5-Methoxy-2-methyl-3-(all-trans-polyprenyl)benzene-1,4-diol. S-Adenosyl-L-methionine + 2-Methoxy-6-all-trans-polyprenyl-1,4-benzoquinol <=> S-Adenosyl-L-homocysteine + 5-Methoxy-2-methyl-3-(all-trans-polyprenyl)benzene-1,4-diol (R09737, EC 2.1.1.201). Catalysed by demethylmenaquinone methyltransferase / 2-methoxy-6-polyprenyl-1,4-benzoquinol methylase: ubiE (W908_00170).
8) 5-Methoxy-2-methyl-3-(all-trans-polyprenyl)benzene-1,4-diol => 3-Demethylubiquinol. Reaction R12067. No gene is listed for this step.
9) 3-Demethylubiquinol => Ubiquinol. S-Adenosyl-L-methionine + 3-Demethylubiquinol <=> S-Adenosyl-L-homocysteine + Ubiquinol (R12657, EC 2.1.1.64). Catalysed by 2-polyprenyl-6-hydroxyphenyl methylase / 3-demethylubiquinone-9 3-methyltransferase: W908_05565.

## Further reactions
Demethylmenaquinol => Menaquinol. Demethylmenaquinol + S-Adenosyl-L-methionine <=> Menaquinol + S-Adenosyl-L-homocysteine (R09736, EC 2.1.1.163). Catalysed by demethylmenaquinone methyltransferase / 2-methoxy-6-polyprenyl-1,4-benzoquinol methylase: ubiE.
2-Polyprenyl-6-methoxy-1,4-benzoquinone + S-Adenosyl-L-methionine <=> 2-Polyprenyl-3-methyl-6-methoxy-1,4-benzoquinone + S-Adenosyl-L-homocysteine (R08774). Catalysed by demethylmenaquinone methyltransferase / 2-methoxy-6-polyprenyl-1,4-benzoquinol methylase: ubiE.
